Path2Models BMID000000140479: Various types of N-glycan biosynthesis
Organism: Pyrobaculum calidifontis (strain JCM 11548 / VA1)
1 reaction and 1 gene.
The model assigns no subsystems; reactions are grouped by the KEGG pathway of their KEGG reaction, so a group may be only a fragment of its pathway. Arrows are two-way because the pipeline did not curate directions.

1. R05976_c (MNXR36248_i), EC 2.4.99.18
   Dolichyl diphosphate + MNXM9288 <-> Protein asparagine + MNXM9308  (intracellular)
   Genes: PCAL_RS05305 [Pcal_0997]
   KEGG R05976